Cobalamin transport and metabolism - Haloferax gibbonsii
KEGG pathway hgi04980
Organism: Haloferax gibbonsii (Prokaryotes > Archaea > Methanobacteriota > Haloferax)
Genes are placed on KEGG's reference pathway by orthology. The organism may not use every step.
Only part of this genome's gene assignments is listed here.
Class: Organismal Systems > Digestive system

Interactions and regulation (reference wiring, genes placed by orthology)
Key: -> activation, -| inhibition, => induced expression, =| repressed expression, --- binding, -+- dissociation, ..> indirect effect, -/- lost interaction, ... state change.
ABY42_11950 [MMAB] -> Cob(II)alamin (binding/association)

Genes
ABY42_11950: ATP:cob(I)alamin adenosyltransferase [K00798; EC 2.5.1.17]
